Pathway: Ribosome - Cutibacterium modestum
KEGG pathway prl03010
Organism: Cutibacterium modestum (Prokaryotes > Bacteria > Actinomycetota > Cutibacterium)
Derived from the reference map by orthology, which does not show that the pathway is active here.
Class: Genetic Information Processing > Translation

[Genes]
  BCB70_00505: 30S ribosomal protein S1 [K02945]
  BCB70_10825: 30S ribosomal protein S2 [K02967]
  BCB70_09120: 30S ribosomal protein S3 [K02982]
  BCB70_09250: 30S ribosomal protein S4 [K02986]
  BCB70_09180: 30S ribosomal protein S5 [K02988]
  BCB70_07230: 30S ribosomal protein S6 [K02990]
  BCB70_09030: 30S ribosomal protein S7 [K02992]
  BCB70_09165: 30S ribosomal protein S8 [K02994]
  BCB70_09365: 30S ribosomal protein S9 [K02996]
  BCB70_09085: 30S ribosomal protein S10 [K02946]
  BCB70_09245: 30S ribosomal protein S11 [K02948]
  BCB70_09025: 30S ribosomal protein S12 [K02950]
  BCB70_09240: 30S ribosomal protein S13 [K02952]
  BCB70_07625: 30S ribosomal protein S14 [K02954]
  rpsN (BCB70_09160): 30S ribosomal protein S14 [K02954]
  BCB70_11060: 30S ribosomal protein S15 [K02956]
  BCB70_11275: 30S ribosomal protein S16 [K02959]
  BCB70_09135: 30S ribosomal protein S17 [K02961]
  BCB70_07240: 30S ribosomal protein S18 [K02963]
  BCB70_09110: 30S ribosomal protein S19 [K02965]
  BCB70_00970: 30S ribosomal protein S20 [K02968]
  BCB70_08980: 50S ribosomal protein L1 [K02863]
  BCB70_09105: 50S ribosomal protein L2 [K02886]
  BCB70_09090: 50S ribosomal protein L3 [K02906]
  BCB70_09095: 50S ribosomal protein L4 [K02926]
  BCB70_09155: 50S ribosomal protein L5 [K02931]
  BCB70_09170: 50S ribosomal protein L6 [K02933]
  BCB70_08990: 50S ribosomal protein L7/L12 [K02935]
  BCB70_07245: 50S ribosomal protein L9 [K02939]
  BCB70_08985: 50S ribosomal protein L10 [K02864]
  BCB70_08975: 50S ribosomal protein L11 [K02867]
  BCB70_09360: 50S ribosomal protein L13 [K02871]
  BCB70_09145: 50S ribosomal protein L14 [K02874]
  BCB70_09190: 50S ribosomal protein L15 [K02876]
  BCB70_09125: 50S ribosomal protein L16 [K02878]
  BCB70_09260: 50S ribosomal protein L17 [K02879]
  BCB70_09175: 50S ribosomal protein L18 [K02881]
  BCB70_11310: 50S ribosomal protein L19 [K02884]
  BCB70_11435: 50S ribosomal protein L20 [K02887]
  BCB70_00735: 50S ribosomal protein L21 [K02888]
  BCB70_09115: 50S ribosomal protein L22 [K02890]
  BCB70_09100: 50S ribosomal protein L23 [K02892]
  BCB70_09150: 50S ribosomal protein L24 [K02895]
  BCB70_03735: 50S ribosomal protein L25/general stress protein Ctc [K02897]
  BCB70_00740: 50S ribosomal protein L27 [K02899]
  BCB70_07635: 50S ribosomal protein L28 [K02902]
  BCB70_11170: 50S ribosomal protein L28 [K02902]
  BCB70_09130: 50S ribosomal protein L29 [K02904]
  BCB70_09185: 50S ribosomal protein L30 [K02907]
  BCB70_02905: 50S ribosomal protein L31 [K02909]
  BCB70_07640: 50S ribosomal protein L31 [K02909]
  BCB70_07620: 50S ribosomal protein L32 [K02911]
  BCB70_11235: 50S ribosomal protein L32 [K02911]
  BCB70_07630: 50S ribosomal protein L33 [K02913]
  BCB70_08935: 50S ribosomal protein L33 [K02913]
  BCB70_06600: 50S ribosomal protein L34 [K02914]
  BCB70_11430: 50S ribosomal protein L35 [K02916]
  BCB70_09235: 50S ribosomal protein L36 [K02919]
  BCB70_03645: 16S ribosomal RNA [K01977]
  BCB70_10270: 16S ribosomal RNA [K01977]
  BCB70_11475: 16S ribosomal RNA [K01977]
  BCB70_03640: 23S ribosomal RNA [K01980]
  BCB70_10275: 23S ribosomal RNA [K01980]
  BCB70_11480: 23S ribosomal RNA [K01980]
  rrf (BCB70_03635): 5S ribosomal RNA [K01985]
  rrf (BCB70_10280): 5S ribosomal RNA [K01985]
  rrf (BCB70_11485): 5S ribosomal RNA [K01985]
